# Drug metabolism - cytochrome P450 - Adelges cooleyi (spruce gall adelgid)
KEGG pathway acoo00982
Organism: Adelges cooleyi (spruce gall adelgid) (Eukaryotes > Animals > Insects > other Insecta)
Genes are placed on KEGG's reference pathway by orthology. The organism may not use every step.
Class: Metabolism > Xenobiotics biodegradation and metabolism

Reactions:
- Morphine (BAN) => Morphine-3-glucuronide. Morphine + UDP-glucuronate <=> Morphine-3-glucuronide + UDP (R08262, EC 2.4.1.17). Catalysed by glucuronosyltransferase: 126832861, 126832862, 126832863, 126832864, 126832913, 126839967, 126840675, 126840724, 126841045, 126841570, 126841571, 126841581, 126841582, 126841583, 126841585, 126841586, 126834576, 126834745, 126835293, 126835305, 126835306, 126843889, 126835711, 126835713, 126836114, 126836251, 126836435, 126845515, 126837003, 126845733, 126845963, 126845964, 126837341, 126837468, 126837470, 126837474, 126837476, 126846360, 126847566.
- Morphine (BAN) => Morphine-6-glucuronide. Morphine + UDP-glucuronate <=> Morphine-6-glucuronide + UDP (R08263, EC 2.4.1.17). Catalysed by glucuronosyltransferase: 126832861, 126832862, 126832863, 126832864, 126832913, 126839967, 126840675, 126840724, 126841045, 126841570, 126841571, 126841581, 126841582, 126841583, 126841585, 126841586, 126834576, 126834745, 126835293, 126835305, 126835306, 126843889, 126835711, 126835713, 126836114, 126836251, 126836435, 126845515, 126837003, 126845733, 126845963, 126845964, 126837341, 126837468, 126837470, 126837474, 126837476, 126846360, 126847566.
- Codeine (USP) => Codeine-6-glucuronide. UDP-glucuronate + Codeine <=> UDP + Codeine-6-glucuronide (R08261, EC 2.4.1.17). Catalysed by glucuronosyltransferase: 126832861, 126832862, 126832863, 126832864, 126832913, 126839967, 126840675, 126840724, 126841045, 126841570, 126841571, 126841581, 126841582, 126841583, 126841585, 126841586, 126834576, 126834745, 126835293, 126835305, 126835306, 126843889, 126835711, 126835713, 126836114, 126836251, 126836435, 126845515, 126837003, 126845733, 126845963, 126845964, 126837341, 126837468, 126837470, 126837474, 126837476, 126846360, 126847566.
- Aldophosphamide => 4-Glutathionyl cyclophosphamide. Aldophosphamide + Glutathione <=> 4-Glutathionyl cyclophosphamide + H2O (R08280, EC 2.5.1.18). Catalysed by glutathione S-transferase: 126833775, 126833776, 126833931, 126842632, 126842644, 126845154, 126845155, 126846486; prostaglandin-H2 D-isomerase / glutathione transferase: 126847917, 126835932, 126845546, 126845903, 126845904.
- Aldophosphamide => Alcophosphamide. Aldophosphamide + NADH + H+ <=> Alcophosphamide + NAD+ (R08281, EC 1.1.1.1). Catalysed by S-(hydroxymethyl)glutathione dehydrogenase / alcohol dehydrogenase: Fdh (126839399).
- Aldophosphamide => Carboxyphosphamide. Aldophosphamide + NAD+ + H2O <=> Carboxyphosphamide + NADH + H+ (R08282, EC 1.2.1.5). Catalysed by aldehyde dehydrogenase (NAD(P)+): Aldh-III (126841137).
- Aldophosphamide => Carboxyphosphamide. Aldophosphamide + NADP+ + H2O <=> Carboxyphosphamide + NADPH + H+ (R08283, EC 1.2.1.5). Catalysed by aldehyde dehydrogenase (NAD(P)+): Aldh-III.
- 2-Phenyl-1,3-propanediol monocarbamate => 3-Carbamoyl-2-phenylpropionaldehyde. 2-Phenyl-1,3-propanediol monocarbamate + NAD+ <=> 3-Carbamoyl-2-phenylpropionaldehyde + NADH + H+ (R08306, EC 1.1.1.1). Catalysed by S-(hydroxymethyl)glutathione dehydrogenase / alcohol dehydrogenase: Fdh.
- 3-Carbamoyl-2-phenylpropionaldehyde => 3-Carbamoyl-2-phenylpropionic acid. 3-Carbamoyl-2-phenylpropionaldehyde + NAD+ + H2O <=> 3-Carbamoyl-2-phenylpropionic acid + NADH + H+ (R08307, EC 1.2.1.5). Catalysed by aldehyde dehydrogenase (NAD(P)+): Aldh-III.
- 4-Hydroxy-5-phenyltetrahydro-1,3-oxazin-2-one => 5-Phenyl-1,3-oxazinane-2,4-dione. 4-Hydroxy-5-phenyltetrahydro-1,3-oxazin-2-one + NAD+ <=> 5-Phenyl-1,3-oxazinane-2,4-dione + NADH + H+ (R08310, EC 1.1.1.1). Catalysed by S-(hydroxymethyl)glutathione dehydrogenase / alcohol dehydrogenase: Fdh.

Compounds on the reference map, across all species:
Acrolein; Morphine; Hydroxytamoxifen; Codeine; Chloroacetaldehyde; Carbamazepine; Ifosfamide; Lidocaine; Tamoxifen; Methadone; Valproic acid; Oxcarbazepine; 10-Hydroxycarbazepine; Dihydroxycarbazepine; Carbamazepine-10,11-epoxide; Felbamate; Citalopram; 4-Hydroxycyclophosphamide; 4-Ketocyclophosphamide; Aldophosphamide; Carboxyphosphamide; Phosphoramide mustard; Cyclophosphamide; Levomethadyl acetate; 2,6-Dimethylaniline; 4-Glutathionyl cyclophosphamide; Normorphine; alpha-Hydroxytamoxifen; Tamoxifen N-oxide; N-Desmethyltamoxifen; Endoxifen; N,N-Didesmethyltamoxifen; alpha-Hydroxy-N-desmethyltamoxifen; Dechloroethylcyclophosphamide; Alcophosphamide; Nornitrogen mustard; 4-Hydroxyifosfamide; 4-Ketoifosfamide; 2-Dechloroethylifosfamide; Aldoifosfamide; Carboxyifosfamide; Alcoifosfamide; Isophosphoramide mustard; 3-Hydroxylidocaine; Monoethylglycinexylidide; Glycinexylidide; 4-Hydroxy-2,6-dimethylaniline; 2-Amino-3-methylbenzoate; 3-Hydroxymonoethylglycinexylidide; Norcodeine; Codeine-6-glucuronide; Morphine-6-glucuronide; 2-Hydroxyfelbamate; p-Hydroxyfelbamate; 2-Phenyl-1,3-propanediol monocarbamate; 3-Carbamoyl-2-phenylpropionaldehyde; 3-Carbamoyl-2-phenylpropionic acid; Atropaldehyde; 4-Hydroxy-5-phenyltetrahydro-1,3-oxazin-2-one; 5-Phenyl-1,3-oxazinane-2,4-dione; 2-Hydroxycarbamazepine; 3-Hydroxycarbamazepine; 2,3-Dihydroxycarbamazepine; 2-Hydroxyiminostilbene; 2H-Dibenz[b,f]azepin-2-one; Carbamazepine-o-quinone; Citalopram N-oxide; Demethylcitalopram; Didemethylcitalopram; Citalopram propionic acid; Citalopram aldehyde; Morphine-3-glucuronide; 2-n-Propyl-4-pentenoic acid; 4-Hydroxyvalproic acid; 5-Hydroxyvalproic acid; 3-Hydroxyvalproic acid; 3-Oxovalproic acid; 2-n-Propyl-2-pentenoic acid; 2-n-Propyl-3-pentenoic acid; 2-n-Propyl-4-oxopentanoic acid; 2-Propyl-2,4-pentadienoic acid; 2-Propylsuccinic acid; 2-Propylglutaric acid; 2-Ethylidene-1,5-dimethyl-3,3-diphenylpyrrolidine; 2-Ethyl-5-methyl-3,3-diphenyl-1-pyrroline; L-alpha-Acetyl-N-normethadol; L-alpha-Acetyl-N,N-dinormethadol
